# RNA biosynthesis > RNA polymerase II-dependent transcription > transcription initiation > TFIIh basal transcription factor complex > CAK kinase module > cyclin-dependent kinase component

Organism: Vanilla planifolia
Source: MapMan bin assignment (PLAZA 5.0)

Genes assigned to this bin (2):
- HPP92_026638
- HPP92_015722

Identifier: 15.3.3.5.2.2
Parent bin: RNA biosynthesis > RNA polymerase II-dependent transcription > transcription initiation > TFIIh basal transcription factor complex > CAK kinase module
